L-isoleucine biosynthesis in Sphingomonas aerophila

Class: Amino-acid biosynthesis. Proteins placed by automatic annotation (unreviewed entries).

Sub-pathway: L-isoleucine from 2-oxobutanoate
Step 1 of 4: acetolactate synthase (EC 2.2.1.6). Genes: FHS94_002340 (A0A7W9BDZ4), FHS94_002339 (A0A7W9EWF9)
  2 pyruvate + H(+) = (2S)-2-acetolactate + CO2 [RHEA:25249]
Step 2 of 4: ketol-acid reductoisomerase (NADP(+)) (EC 1.1.1.86); ketol-acid reductoisomerase [NAD(P)(+)] (EC 1.1.1.383). Genes: ilvC (FHS94_002341, A0A7W9BDZ7)
  (2R)-2,3-dihydroxy-3-methylbutanoate + NADP(+) = (2S)-2-acetolactate + NADPH + H(+) [RHEA:22068]
  (2R,3R)-2,3-dihydroxy-3-methylpentanoate + NADP(+) = (S)-2-ethyl-2-hydroxy-3-oxobutanoate + NADPH + H(+) [RHEA:13493]
Step 3 of 4: dihydroxy-acid dehydratase (EC 4.2.1.9). Genes: ilvD (FHS94_001464, A0A7W9BCQ8)
  (2R)-2,3-dihydroxy-3-methylbutanoate = 3-methyl-2-oxobutanoate + H2O [RHEA:24809]
  (2R,3R)-2,3-dihydroxy-3-methylpentanoate = (S)-3-methyl-2-oxopentanoate + H2O [RHEA:27694]
Step 4 of 4: branched-chain-amino-acid transaminase (EC 2.6.1.42). Genes: FHS94_002895 (A0A7W9BFD7)
  L-isoleucine + 2-oxoglutarate = (S)-3-methyl-2-oxopentanoate + L-glutamate [RHEA:24801]
  L-valine + 2-oxoglutarate = 3-methyl-2-oxobutanoate + L-glutamate [RHEA:24813]
  L-leucine + 2-oxoglutarate = 4-methyl-2-oxopentanoate + L-glutamate [RHEA:18321]
